One subsystem of Gut microbiome atlas model msp_0476, a genome-scale metabolic model of Muribaculaceae bacterium sp5 (metagenomic species pangenome msp_0476): 4 reactions.
The model file names no subsystems; reactions are grouped by the subsystem or pathway that their identifiers have in BiGG, VMH, KEGG or MetaCyc, so a group may be only a fragment of its pathway.

1. anthranilyl-CoA,NADH:oxygen oxidoreductase (de-aromatizing), EC 1.14.13.40
   2 NADH + O2 + 2 H+ + Anthranilyl-CoA -> H2O + 2 NAD + 2-Amino-5-oxo-cyclohex-1-enecarboxy-CoA  (cytosol)

2. anthranilyl-CoA,NADH:oxygen oxidoreductase (de-aromatizing), EC 1.14.13.40
   2 NADPH + O2 + 2 H+ + Anthranilyl-CoA -> H2O + 2 NADP + 2-Amino-5-oxo-cyclohex-1-enecarboxy-CoA  (cytosol)

3. NADPH:p-benzoquinone oxidoreductase, EC 1.6.5.6, 1.6.5.2
   NADPH + H+ + Chinone -> NADP + Quinol  (cytosol)

4. 3-hydroxy-5-oxohexanoyl-CoA:acetate CoA-transferase, EC 2.8.3.8
   Acetyl-CoA + 3-Hydroxy-5-oxohexanoate <-> Acetate + 3-Hydroxy-5-oxohexanoyl-CoA  (cytosol)

Subsystem: Aminobenzoate degradation